AGORA2 Bifidobacterium adolescentis ERR2221322: Tryptophan metabolism
Organism: Bifidobacterium adolescentis ERR2221322
6 reactions and 5 genes.

1. anthranilate synthase, EC 4.1.3.27
   chorismate + L-glutamine => anthranilate + L-glutamate + H+ + Pyruvate  (cytosol)
   Genes: ERR2221322.contigs.RAST.CDS.1804 and ERR2221322.contigs.RAST.CDS.968

2. anthranilate phosphoribosyltransferase, EC 2.4.2.18
   anthranilate + 5-Phospho-alpha-D-ribose 1-diphosphate => Diphosphate + N-(5-Phospho-D-ribosyl)anthranilate  (cytosol)
   Genes: ERR2221322.contigs.RAST.CDS.389

3. anthranilate synthase 2, EC 4.1.3.27
   chorismate + Ammonium => anthranilate + H2O + H+ + Pyruvate  (cytosol)
   Genes: ERR2221322.contigs.RAST.CDS.968 and ERR2221322.contigs.RAST.CDS.1804

4. tryptophan synthase (indoleglycerol phosphate), EC 4.2.1.20
   C-(3-Indolyl)-glycerol 3-phosphate + L-serine => Glyceraldehyde 3-phosphate + H2O + L-tryptophan  (cytosol)
   Genes: ERR2221322.contigs.RAST.CDS.967 and ERR2221322.contigs.RAST.CDS.966

5. (1S,2R)-1-C-(indol-3-yl)glycerol 3-phosphate, EC 4.2.1.20
   C-(3-Indolyl)-glycerol 3-phosphate <=> Glyceraldehyde 3-phosphate + Indole  (cytosol)
   Genes: ERR2221322.contigs.RAST.CDS.967 and ERR2221322.contigs.RAST.CDS.966

6. tryptophan synthase (indole), EC 4.2.1.122, 4.2.1.20
   Indole + L-serine => H2O + L-tryptophan  (cytosol)
   Genes: ERR2221322.contigs.RAST.CDS.966 and ERR2221322.contigs.RAST.CDS.967